Path2Models BMID000000141783: Lysine biosynthesis
Organism: Vibrio sp. (strain Ex25)
16 reactions and 33 genes.
The model assigns no subsystems; reactions are grouped by the KEGG pathway of their KEGG reaction, so a group may be only a fragment of its pathway. Arrows are two-way because the pipeline did not curate directions.

reaction | equation | compartment | EC | gene rule | PMID
MNXR861_i: ATP:L-aspartate 4-phosphotransferase | ATP + L-aspartate(1-) ⇌ 4-phosphonato-L-aspartic acid(2-) + ADP | intracellular | 2.7.2.4 | VEA_RS03655 [VEA_002307] or lysC [VEA_002356] or VEA_RS04845 [VEA_002522] or VEA_RS10290 [VEA_003602] or thrA [VEA_004457] or MetaCyc_GJJG_814_MONOMER or MetaCyc_GJJG_1001_MONOMER or MetaCyc_GJJG_2098_MONOMER | -
MNXR832_i: L-Aspartate-4-semialdehyde:NADP+ oxidoreductase (phosphorylating) | H(+) + 4-phosphonato-L-aspartic acid(2-) + NADPH ⇌ L-aspartate 4-semialdehyde + NADP(+) + phosphate | intracellular | 1.2.1.11 | VEA_RS06665 [VEA_002872] or asd [VEA_002928] or MetaCyc_GJJG_1363_MONOMER or MetaCyc_GJJG_1420_MONOMER | -
MNXR3044_i: L-Homoserine:NAD+ oxidoreductase | H(+) + NADH(2-) + L-aspartate 4-semialdehyde ⇌ L-homoserine zwitterion + NAD(+) | intracellular | 1.1.1.3 | VEA_RS03655 [VEA_002307] or thrA [VEA_004457] | -
MNXR3045_i: L-homoserine:NADP+ oxidoreductase | H(+) + L-aspartate 4-semialdehyde + NADPH ⇌ L-homoserine zwitterion + NADP(+) | intracellular | 1.1.1.3 | VEA_RS03655 [VEA_002307] or thrA [VEA_004457] or MetaCyc_GJJG_755_MONOMER or MetaCyc_GJJG_2988_MONOMER | -
MNXR1556_i: 2,3,4,5-Tetrahydrodipicolinate:NADP+ oxidoreductase | H(+) + NADPH + (S)-2,3-dihydrodipicolinate ⇌ (S)-2,3,4,5-tetrahydrodipicolinate(2-) + NADP(+) | intracellular | 1.3.1.26 | dapB [VEA_004481] | -
MNXR15595_i: 2,3,4,5-Tetrahydrodipicolinate:NAD+ oxidoreductase | H(+) + NADH(2-) + (S)-2,3-dihydrodipicolinate ⇌ (S)-2,3,4,5-tetrahydrodipicolinate(2-) + NAD(+) | intracellular | 1.3.1.26 | dapB [VEA_004481] | -
MNXR5036_i: Succinyl-CoA:2,3,4,5-tetrahydropyridine-2,6-dicarboxylate N-succinyltransferase | H2O + (S)-2,3,4,5-tetrahydrodipicolinate(2-) + succinyl-CoA(5-) ⇌ CoA + L-2-succinylamino-6-oxoheptanedioate(3-) | intracellular | 2.3.1.117 | dapD [VEA_002679] | -
MNXR32377_i: N-Succinyl-L-2,6-diaminoheptanedioate:2-oxoglutarate amino-transferase | L-2-succinylamino-6-oxoheptanedioate(3-) + L-glutamate ⇌ N-(3-carboxylatopropionyl)-LL-2,6-diaminopimelate(2-) + 2-oxoglutarate | intracellular | 2.6.1.17 | VEA_RS03500 [VEA_002275] or MetaCyc_GJJG_723_MONOMER | -
MNXR4792_i: N-Succinyl-LL-2,6-diaminoheptanedioate amidohydrolase | succinate(2-) + (2S,6S)-2,6-diaminopimelic acid dizwitterion ⇌ N-(3-carboxylatopropionyl)-LL-2,6-diaminopimelate(2-) + H2O | intracellular | 3.5.1.18 | dapE [VEA_002797] or MetaCyc_GJJG_1288_MONOMER | -
MNXR15641_i: R04336 | H(+) + H2O + (S)-2,3,4,5-tetrahydrodipicolinate(2-) ⇌ (S)-2-amino-6-oxopimelate | intracellular | 3.5.99.- | - | -
MNXR61396_i: L-aspartate-4-semialdehyde hydro-lyase [adding pyruvate and cyclizing; (2S,4S)-4-hydroxy-2,3,4,5-tetrahydrodipicolinate-forming] | pyruvate + L-aspartate 4-semialdehyde ⇌ H(+) + H2O + (4S)-4-hydroxy-2,3,4,5-tetrahydro-(2S)-dipicolinate | intracellular | 4.3.3.-, 4.3.3.7 | dapA [VEA_002793] or VEA_RS10635 [VEA_003669] or MetaCyc_GJJG_1284_MONOMER | -
MNXR5251_i: UDP-N-acetylmuramoyl-L-alanyl-D-glutamyl-meso-2,6-diaminoheptanedioate:D-alanyl-D-alanine ligase(ADP-forming) | H(+) + UDP-N-acetylmuramoyl-L-alanyl-D-glutamyl-6-carboxy-L-lysyl-D-alanyl-D-alanine + ADP + phosphate ⇌ UDP-N-acetylmuramoyl-L-alanyl-D-gamma-glutamyl-meso-2,6-diaminoheptanedioate(4-) + ATP + D-alanyl-D-alanine | intracellular | 6.3.2.10, 6.3.2.15 | VEA_RS14845 [VEA_004494] or MetaCyc_GJJG_3025_MONOMER | -
MNXR5186_i: UDP-N-acetylmuramoyl-L-alanyl-D-glutamate:(L)-meso-2,6-diaminoheptanedioate gamma-ligase (ADP-forming) | H(+) + UDP-N-acetylmuramoyl-L-alanyl-D-gamma-glutamyl-meso-2,6-diaminoheptanedioate(4-) + ADP + phosphate ⇌ ATP + meso-2,6-diaminopimelic acid dizwitterion + UDP-N-acetylmuramoyl-L-alanyl-D-glutamate(4-) | intracellular | 6.3.2.13 | murE [VEA_004495] or MetaCyc_GJJG_3026_MONOMER | -
MNXR1432_i: LL-2,6-Diaminoheptanedioate 2-epimerase | (2S,6S)-2,6-diaminopimelic acid dizwitterion ⇌ meso-2,6-diaminopimelic acid dizwitterion | intracellular | 5.1.1.7 | dapF [VEA_002111] or MetaCyc_GJJG_529_MONOMER | -
MNXR1430_i: meso-2,6-diaminoheptanedioate carboxy-lyase (L-lysine-forming) | H(+) + meso-2,6-diaminopimelic acid dizwitterion ⇌ CO(2) + L-lysinium(1+) | intracellular | 4.1.1.20 | VEA_RS20315 [VEA_001062] or lysA [VEA_002110] or MetaCyc_GJJG_528_MONOMER | -
MNXR3441_i: 2-Hydroxybutane-1,2,4-tricarboxylate hydro-lyase | H2O + but-1-ene-1,2,4-tricarboxylate ⇌ (2R)-homocitrate | intracellular | 4.2.1.114, 4.2.1.36, 4.2.1.79 | acnD [VEA_003390] | -